# Histidine metabolism - Betta splendens (Siamese fighting fish)
KEGG pathway bspl00340
Organism: Betta splendens (Siamese fighting fish) (Eukaryotes > Animals > Fishes > other Teleostei)
Projected from a reference pathway through KEGG orthologs, so not all of it need apply to this organism.
Class: Metabolism > Amino acid metabolism

Histidine degradation, histidine => N-formiminoglutamate => glutamate (module M00045, complete in this genome):
(1) L-Histidine => Urocanate. L-Histidine <=> Urocanate + Ammonia (R01168, EC 4.3.1.3). Catalysed by histidine ammonia-lyase: hal (114857844).
(2) Urocanate => 4-Imidazolone-5-propanoate. 4-Imidazolone-5-propanoate <=> Urocanate + H2O (R02914, EC 4.2.1.49). Catalysed by urocanate hydratase: uroc1 (114855184).
(3) 4-Imidazolone-5-propanoate => N-Formimino-L-glutamate. 4-Imidazolone-5-propanoate + H2O <=> N-Formimino-L-glutamate (R02288, EC 3.5.2.7). Catalysed by imidazolonepropionase: amdhd1 (114862331).
(4) N-Formimino-L-glutamate => N-Formyl-L-glutamate. Reaction R02286. No gene is listed for this step.
(5) N-Formyl-L-glutamate => L-Glutamate. Reaction R00525. No gene is listed for this step.
  Alternative to steps 4-5: N-Formimino-L-glutamate <=> L-Glutamate. 5-Formiminotetrahydrofolate + L-Glutamate <=> Tetrahydrofolate + N-Formimino-L-glutamate (R02287, EC 2.1.2.5). Catalysed by glutamate formiminotransferase / formiminotetrahydrofolate cyclodeaminase: ftcd (114846966).

Further reactions:
  Imidazole-4-acetaldehyde => Imidazole-4-acetate. Imidazole-4-acetaldehyde + NAD+ + H2O <=> Imidazole-4-acetate + NADH + H+ (R04065, EC 1.2.1.3). Catalysed by aldehyde dehydrogenase (NAD+): 114843283, aldh16a1 (114859954), 114867671, 114867672, aldh3a2b (114869740); aldehyde dehydrogenase family 9 member A1: aldh9a1b (114844019), aldh9a1a.1 (114853357); aldehyde dehydrogenase family 7 member A1: aldh7a1 (114854446).
  N-Formyl-L-aspartate => L-Aspartate. N-Formyl-L-aspartate + H2O <=> Formate + L-Aspartate (R00526, EC 3.5.1.15). Catalysed by aspartoacylase: aspa (114869080).
  Carnosine => L-Histidine. Carnosine + H2O <=> beta-Alanine + L-Histidine (R01166, EC 3.4.13.18). Catalysed by cytosolic nonspecific dipeptidase: cndp2 (114865954).
  L-Histidine => Histamine. L-Histidine <=> Histamine + CO2 (R01167, EC 4.1.1.22). Catalysed by histidine decarboxylase: hdc (114851949).
  Histamine => Imidazole-4-acetaldehyde. Histamine + Oxygen + H2O <=> Imidazole-4-acetaldehyde + Ammonia + Hydrogen peroxide (R02150, EC 1.4.3.22). Catalysed by diamine oxidase: aoc1 (114854500).
  Histamine => N-Methylhistamine. S-Adenosyl-L-methionine + Histamine <=> S-Adenosyl-L-homocysteine + N-Methylhistamine (R02155, EC 2.1.1.8). Catalysed by histamine N-methyltransferase: 114847444, 114847446, 114847447.
  N-Methylhistamine => Methylimidazole acetaldehyde. N-Methylhistamine + H2O + Oxygen <=> Methylimidazole acetaldehyde + Ammonia + Hydrogen peroxide (R04674, EC 1.4.3.22, 1.4.3.4). Catalysed by monoamine oxidase: maoa (114847384), si:ch211-127i16.2 (114866676); diamine oxidase: aoc1.
  Methylimidazole acetaldehyde => Methylimidazoleacetic acid. Methylimidazole acetaldehyde + NAD+ + H2O <=> Methylimidazoleacetic acid + NADH + H+ (R04996, EC 1.2.1.5). Catalysed by aldehyde dehydrogenase (NAD(P)+): aldh3b1 (114859930), aldh3b4 (114862192).
  Carnosine => beta-Alanyl-N(pi)-methyl-L-histidine. S-Adenosyl-L-methionine + Carnosine <=> S-Adenosyl-L-homocysteine + beta-Alanyl-N(pi)-methyl-L-histidine (R02144, EC 2.1.1.22). Catalysed by carnosine N-methyltransferase: carnmt1 (114863178).

Modules complete in this genome:
  Histidine degradation, histidine => N-formiminoglutamate => glutamate (M00045)
